acetyl-CoA biosynthesis III (from citrate)

Organism: Zea mays CML322
Source: MaizeGDB_E2P2_CML322 E2P2 pathway table (computationally predicted pathway/genome database)

Steps:
1. citrate + coenzyme A + ATP => oxaloacetate + acetyl-CoA + phosphate + ADP (EC 2.3.3.8; ATP-CITRATE-PRO-S--LYASE-RXN)
   enzyme: ATP citrate synthase, encoded by Zm00025ab034520, Zm00025ab134030, Zm00025ab141720, Zm00025ab171000, Zm00025ab171870, Zm00025ab179960, Zm00025ab190390, Zm00025ab352890, Zm00025ab355460

Genes (9): Zm00025ab034520, Zm00025ab134030, Zm00025ab141720, Zm00025ab171000, Zm00025ab171870, Zm00025ab179960, Zm00025ab190390, Zm00025ab352890, Zm00025ab355460

Identifier: PWY-5172
Pathway class: Acetyl-CoA Biosynthesis
Evidence in the reference record: computational

Summary (from the reference record of this pathway):
Acetyl-CoA is a central metabolite that plays important roles in many aspects of metabolism. In plants, like in animals, mitochondrial acetyl-CoA feeds into the TCA cycle for the generation of energy and reducing power. In the plastid, acetyl-CoA serves as a substrate for de novo fatty acid biosynthesis. In the plant cell cytosol, acetyl-CoA, its derivative malonyl-CoA to be precise, is a precursor for the synthesis of very long chain fatty acids and many secondary metabolites including flavonoids and terpenoids. The distinct pools of acetyl-CoA are generated via different biosynthetic routes in plants. The mitochondrial and plastid acetyl-CoA pools are derived from pyruvate by pyruvate dehydrogenase complex (see pathway pyruvate decarboxylation to acetyl CoA), whereas, the cytosolic pool is derived from citrate and ATP, catalyzed by ATP-citrate lyase. Besides plants, the pathway for acetyl-CoA biosynthesis from cirate, illustrated here, also occurs in vertebrates. In vertebrates, de novo fatty acid biosynthesis and cholesterol genesis are cytosolic processes. The acetyl-CoA synthesized from citrate in the cytosol feeds into these processes.
